L-proline biosynthesis in Rhizorhabdus histidinilytica

Class: Amino-acid biosynthesis. Proteins placed by automatic annotation (unreviewed entries).

Sub-pathway: L-glutamate 5-semialdehyde from L-glutamate
Step 1 of 2: glutamate 5-kinase (EC 2.7.2.11). Genes: proB (SAMN06295920_102357, A0A1T5AZT1)
  L-glutamate + ATP = L-glutamyl 5-phosphate + ADP [RHEA:14877]
Step 2 of 2: glutamate-5-semialdehyde dehydrogenase (EC 1.2.1.41). Genes: proA (SAMN06295920_10941, A0A1T5FC59)
  L-glutamate 5-semialdehyde + phosphate + NADP(+) = L-glutamyl 5-phosphate + NADPH + H(+) [RHEA:19541]

Sub-pathway: L-proline from L-glutamate 5-semialdehyde
Step 1 of 1: pyrroline-5-carboxylate reductase (EC 1.5.1.2). Genes: proC (SAMN06295920_104245, A0A1T5CRS2)
  L-proline + NADP(+) = (S)-1-pyrroline-5-carboxylate + NADPH + 2 H(+) [RHEA:14109]
  L-proline + NAD(+) = (S)-1-pyrroline-5-carboxylate + NADH + 2 H(+) [RHEA:14105]
